One subsystem of AGORA2 Lactobacillus reuteri ATCC 53608, a genome-scale metabolic model of Lactobacillus reuteri ATCC 53608, version 2.01: 21 reactions and 28 genes.
Reactions are grouped by the subsystem they have in other AGORA2 strains.

1. 3-Mercaptolactate:NAD+ Oxidoreductase, EC 1.1.1.27
   3-Mercaptolactate + NAD+ <=> H+ + 3-mercaptopyruvate + NADH  (cytoplasm)
   Genes: LRATCC53608_RS05370 or WP_003674305.1 or LRATCC53608_RS06020 or WP_003675797.1 or LRATCC53608_RS03035 or LRATCC53608_RS03635 or WP_003674134.1 or LRATCC53608_RS08955 or WP_003674547.1
   MetaNetX MNXR69411

2. L-methionine-S-oxide reductase, reversible, EC 1.8.4.13, 1.8.4.14
   L-Methionine Sulfoxide + Reduced thioredoxin <=> H2O + L-methionine + Oxidized thioredoxin  (cytoplasm)
   Genes: LRATCC53608_RS04015
   MetaNetX MNXR83306

3. Methionine Adenosyltransferase, EC 2.5.1.6
   ATP + H2O + L-methionine => S-Adenosyl-L-methionine + phosphate + Diphosphate  (cytoplasm)
   Genes: LRATCC53608_RS03505
   Rhea 21083; KEGG R00177; MetaNetX MNXR101407

4. Methyltransferase, EC 2.1.1.-
   5 Methyltetrahydropteroyltri L glutamate + S-Adenosyl-L-homocysteine + H+ <=> S-Adenosyl-L-methionine + Tetrahydropteroyltri L glutamate  (cytoplasm)
   Genes: WP_003675381.1
   MetaNetX MNXR29256

5. S-adenosyl-L-methionine:S-adenosyl-L-methionine 3-amino-3-carboxypropyltransferase
   3 S-Adenosyl-L-methionine <=> 3 5-Methylthioadenosine + 4 H+ + Nicotianamine  (cytoplasm)
   Genes: WP_003674969.1

6. homocysteine S-methyltransferase, EC 2.1.1.10
   S-Adenosyl-L-methionine + L-homocysteine => S-Adenosyl-L-homocysteine + H+ + L-methionine  (cytoplasm)
   Genes: 927703.3.1903.peg
   MetaNetX MNXR2929

7. S-adenosylhomocysteine nucleosidase reversible, EC 3.2.2.9
   S-Adenosyl-L-homocysteine + H2O <=> Adenine + S-Ribosyl-L-homocysteine  (cytoplasm)
   Genes: LRATCC53608_RS06535 and LRATCC53608_RS06535
   MetaNetX MNXR579

8. S-ribosylhomocysteine cleavage enzyme, EC 4.4.1.21
   S-Ribosyl-L-homocysteine => 4,5-dihydroxy-2,3-pentanedione + L-homocysteine  (cytoplasm)
   Genes: LRATCC53608_RS02090 or WP_003664767.1
   MetaNetX MNXR4623

9. Cystathionine Beta-Synthase, EC 4.2.1.22
   L-homocysteine + L-serine => L-cystathionine + H2O  (cytoplasm)
   Genes: 927703.3.712_8.peg
   Rhea 10115; KEGG R01290; MetaNetX MNXR97019

10. Cystathionine G-Lyase, EC 4.4.1.1
   L-cystathionine + H2O => 2-Oxobutanoate + L-cysteine + Ammonium  (cytoplasm)
   Genes: LRATCC53608_RS08375
   Rhea 14008; KEGG R01001; MetaNetX MNXR97012

11. O-succinylhomoserine lyase (elimination), reversible, EC 4.2.99.9
   H2O + O-Succinyl-L-homoserine <=> 2-Oxobutanoate + H+ + Ammonium + Succinate  (cytoplasm)
   Genes: WP_003675950.1
   MetaNetX MNXR84197

12. O-succinylhomoserine lyase reversible, EC 4.2.99.9
   L-cysteine + O-Succinyl-L-homoserine <=> L-cystathionine + H+ + Succinate  (cytoplasm)
   Genes: WP_003675950.1
   MetaNetX MNXR15065

13. Cysteine Desulfhydrase, EC 4.4.1.1
   L-cysteine + H2O => Hydrogen sulfide + Ammonium + Pyruvate  (cytoplasm)
   Genes: LRATCC53608_RS08375
   MetaNetX MNXR82085

14. cysteine synthase, EC 2.5.1.47
   O-Acetyl-L-serine + Hydrogen sulfide => Acetate + L-cysteine + H+  (cytoplasm)
   Genes: 927703.3.712_8.peg
   MetaNetX MNXR30965

15. cysteine synthase (Thiosulfate), EC 2.5.1.47
   O-Acetyl-L-serine + Reduced thioredoxin + thiosulfate(2-) <=> Acetate + L-cysteine + H+ + Sulfite + Oxidized thioredoxin  (cytoplasm)
   Genes: WP_003674969.1
   MetaNetX MNXR82091

16. Homocysteine Methyltransferase, EC 2.1.1.10
   L-homocysteine + S-Methyl-L-methionine => H+ + 2 L-methionine  (cytoplasm)
   Genes: LRATCC53608_RS04615 or WP_003676707.1
   MetaNetX MNXR2930

17. 5-MethyltetrahydrofolateL-homocysteine S-methyltransferase, EC 2.1.1.13
   5-Methyltetrahydrofolate + L-homocysteine <=> H+ + L-methionine + 5,6,7,8-Tetrahydrofolate  (cytoplasm)
   MetaNetX MNXR3495

18. 5 methyltetrahydropteroyltriglutamate homocysteine S methyltransferase, EC 2.1.1.14
   5 Methyltetrahydropteroyltri L glutamate + L-homocysteine => L-methionine + Tetrahydropteroyltri L glutamate  (cytoplasm)
   Genes: 927703.3.988_20.peg
   MetaNetX MNXR7613

19. Serine acetyltransferase (EC 2.3.1.30)
   Acetyl-CoA + L-serine => O-Acetyl-L-serine + CoA  (cytoplasm)
   Genes: 927703.3.1034_2.peg or 927703.3.333_3.peg
   MetaNetX MNXR4808

20. 2-keto-4-methylthiobutyrate transamination, EC 2.6.1.5, 2.6.1.57
   2-keto-4-methylthiobutyrate + L-glutamate => 2-Oxoglutarate + L-methionine  (cytoplasm)
   Genes: LRATCC53608_RS08050
   KEGG R07396; MetaNetX MNXR95923

21. L-Serine Ammonia-Lyase Ec:4.3.1.17
   L-serine => Ammonium + Pyruvate  (cytoplasm)
   Genes: LRATCC53608_RS04335 and LRATCC53608_RS04340
   MetaNetX MNXR84190

Genes: WP_003675381.1, LRATCC53608_RS06535, WP_003674969.1, LRATCC53608_RS08375, 927703.3.712_8.peg, 927703.3.1903.peg, LRATCC53608_RS04615, WP_003676707.1, LRATCC53608_RS05370, WP_003674305.1, LRATCC53608_RS06020, WP_003675797.1, LRATCC53608_RS03035, LRATCC53608_RS03635, WP_003674134.1, LRATCC53608_RS08955, WP_003674547.1, LRATCC53608_RS03505, LRATCC53608_RS04015, 927703.3.988_20.peg, LRATCC53608_RS02090, WP_003664767.1, 927703.3.1034_2.peg, 927703.3.333_3.peg, WP_003675950.1, LRATCC53608_RS08050, LRATCC53608_RS04335, LRATCC53608_RS04340

Subsystem: Methionine and cysteine metabolism